A KEGG organism pathway
Organism: Coprococcus eutactus (Prokaryotes > Bacteria > Clostridia > Coprococcus)
Genes are placed on KEGG's reference pathway by orthology. The organism may not use every step.

[Reaction sequence 1]
1. Tetrahydrofolate <=> 5,10-Methylenetetrahydrofolate. 5,10-Methylenetetrahydrofolate + Glycine + H2O <=> Tetrahydrofolate + L-Serine (R00945, EC 2.1.2.1). Catalysed by glycine hydroxymethyltransferase: LK421_03305, LK421_09865.
2. 5,10-Methylenetetrahydrofolate <=> 5,10-Methenyltetrahydrofolate. 5,10-Methylenetetrahydrofolate + NADP+ <=> 5,10-Methenyltetrahydrofolate + NADPH (R01220, EC 1.5.1.5). Catalysed by methylenetetrahydrofolate dehydrogenase (NADP+) / methenyltetrahydrofolate cyclohydrolase: folD (LK421_00745).
3. 5,10-Methenyltetrahydrofolate <=> 10-Formyltetrahydrofolate. 5,10-Methenyltetrahydrofolate + H2O <=> 10-Formyltetrahydrofolate + H+ (R01655, EC 3.5.4.9). Catalysed by methylenetetrahydrofolate dehydrogenase (NADP+) / methenyltetrahydrofolate cyclohydrolase: folD.
4. 10-Formyltetrahydrofolate <=> Tetrahydrofolate. Tetrahydrofolate + Formate + ATP <=> ADP + Orthophosphate + 10-Formyltetrahydrofolate (R00943, EC 6.3.4.3). Catalysed by formate--tetrahydrofolate ligase: LK421_00750.

[Further reactions]
  L-Methionine => S-Adenosyl-L-methionine. Orthophosphate + Diphosphate + S-Adenosyl-L-methionine <=> ATP + L-Methionine + H2O (R00177, EC 2.5.1.6). Catalysed by S-adenosylmethionine synthetase: metK (LK421_07500).
  5-Methyltetrahydrofolate <=> Tetrahydrofolate. 5-Methyltetrahydrofolate + L-Homocysteine <=> Tetrahydrofolate + L-Methionine (R00946, EC 2.1.1.13). Catalysed by 5-methyltetrahydrofolate--homocysteine methyltransferase: LK421_00145; methionine synthase / methylenetetrahydrofolate reductase (NADH): LK421_06145.
  5,10-Methylenetetrahydrofolate <=> Dihydrofolate. dUMP + 5,10-Methylenetetrahydrofolate <=> Dihydrofolate + dTMP (R02101, EC 2.1.1.45). Catalysed by thymidylate synthase: thyA (LK421_13420).
  Dihydrofolate <=> Tetrahydrofolate. Tetrahydrofolate + NAD+ <=> Dihydrofolate + NADH + H+ (R00936, EC 1.5.1.3). Catalysed by dihydrofolate reductase: LK421_13425.
  Dihydrofolate <=> Tetrahydrofolate. Tetrahydrofolate + NADP+ <=> Dihydrofolate + NADPH + H+ (R00939, EC 1.5.1.3). Catalysed by dihydrofolate reductase: LK421_13425.
  5,10-Methylenetetrahydrofolate => 5-Methyltetrahydrofolate. 5-Methyltetrahydrofolate + NAD+ <=> 5,10-Methylenetetrahydrofolate + NADH + H+ (R07168, EC 1.5.1.54). Catalysed by methylenetetrahydrofolate reductase (NADH): metF (LK421_10355); methionine synthase / methylenetetrahydrofolate reductase (NADH): LK421_06145.
  Folinic acid => 5,10-Methenyltetrahydrofolate. ATP + Folinic acid + H+ <=> ADP + Orthophosphate + 5,10-Methenyltetrahydrofolate (R02301, EC 6.3.3.2). Catalysed by 5-formyltetrahydrofolate cyclo-ligase: LK421_00455.
  5,10-Methenyltetrahydrofolate => Tetrahydrofolate. 5'-Phosphoribosylglycinamide + 5,10-Methenyltetrahydrofolate + H2O <=> 5'-Phosphoribosyl-N-formylglycinamide + Tetrahydrofolate (R04326, EC 2.1.2.2). Catalysed by phosphoribosylglycinamide formyltransferase 1: purN (LK421_11695).
  10-Formyltetrahydrofolate <=> Tetrahydrofolate. 10-Formyltetrahydrofolate + 5'-Phosphoribosylglycinamide <=> Tetrahydrofolate + 5'-Phosphoribosyl-N-formylglycinamide (R04325, EC 2.1.2.2). Catalysed by phosphoribosylglycinamide formyltransferase 1: purN.
  10-Formyltetrahydrofolate <=> Tetrahydrofolate. 10-Formyltetrahydrofolate + 1-(5'-Phosphoribosyl)-5-amino-4-imidazolecarboxamide <=> Tetrahydrofolate + 1-(5'-Phosphoribosyl)-5-formamido-4-imidazolecarboxamide (R04560, EC 2.1.2.3). Catalysed by phosphoribosylaminoimidazolecarboxamide formyltransferase / IMP cyclohydrolase: LK421_00580.
  Folate => Tetrahydrofolate. Tetrahydrofolate + 2 NAD+ <=> Folate + 2 NADH + 2 H+ (R00937, EC 1.5.1.3). Catalysed by dihydrofolate reductase: LK421_13425.
  Folate => Tetrahydrofolate. Tetrahydrofolate + 2 NADP+ <=> Folate + 2 NADPH + 2 H+ (R00940, EC 1.5.1.3). Catalysed by dihydrofolate reductase: LK421_13425.
  Folate <=> Dihydrofolate. Dihydrofolate + NAD+ <=> Folate + NADH + H+ (R02235, EC 1.5.1.3). Catalysed by dihydrofolate reductase: LK421_13425.
  Folate <=> Dihydrofolate. Dihydrofolate + NADP+ <=> Folate + NADPH + H+ (R02236, EC 1.5.1.3). Catalysed by dihydrofolate reductase: LK421_13425.

The pathway described above: One carbon pool by folate - Coprococcus eutactus
KEGG pathway cev00670
Class: Metabolism > Metabolism of cofactors and vitamins

[Modules complete in this genome]
  C1-unit interconversion, prokaryotes (M00140)
